L-lysine biosynthesis via DAP pathway in Acidiluteibacter ferrifornacis

Class: Amino-acid biosynthesis. Proteins placed by automatic annotation (unreviewed entries).

Sub-pathway: (S)-tetrahydrodipicolinate from L-aspartate
Step 1 of 4: aspartate kinase (EC 2.7.2.4). Genes: GQN54_01245 (A0A6N9NFZ5), GQN54_04195 (A0A6N9NHB3)
  L-aspartate + ATP = 4-phospho-L-aspartate + ADP [RHEA:23776]
Step 2 of 4: aspartate-semialdehyde dehydrogenase (EC 1.2.1.11). Genes: asd (GQN54_02500, A0A6N9NIC5)
  L-aspartate 4-semialdehyde + phosphate + NADP(+) = 4-phospho-L-aspartate + NADPH + H(+) [RHEA:24284]
Step 3 of 4: 4-hydroxy-tetrahydrodipicolinate synthase (EC 4.3.3.7). Genes: dapA (GQN54_06015, A0A6N9NIJ2)
  L-aspartate 4-semialdehyde + pyruvate = (2S,4S)-4-hydroxy-2,3,4,5-tetrahydrodipicolinate + H2O + H(+) [RHEA:34171]
Step 4 of 4: 4-hydroxy-tetrahydrodipicolinate reductase (EC 1.17.1.8). Genes: dapB (GQN54_14195, A0A6N9NKP3)
  (S)-2,3,4,5-tetrahydrodipicolinate + NADP(+) + H2O = (2S,4S)-4-hydroxy-2,3,4,5-tetrahydrodipicolinate + NADPH + H(+) [RHEA:35331]
  (S)-2,3,4,5-tetrahydrodipicolinate + NAD(+) + H2O = (2S,4S)-4-hydroxy-2,3,4,5-tetrahydrodipicolinate + NADH + H(+) [RHEA:35323]

Sub-pathway: DL-2,6-diaminopimelate from LL-2,6-diaminopimelate
Step 1 of 1: diaminopimelate epimerase (EC 5.1.1.7). Genes: dapF (GQN54_07530, A0A6N9NLF8)
  (2S,6S)-2,6-diaminopimelate = meso-2,6-diaminopimelate [RHEA:15393]

Sub-pathway: L-lysine from DL-2,6-diaminopimelate
Step 1 of 1: diaminopimelate decarboxylase (EC 4.1.1.20). Genes: lysA (GQN54_04200, A0A6N9NHJ9)
  meso-2,6-diaminopimelate + H(+) = L-lysine + CO2 [RHEA:15101]
